Organism: Intestinimonas butyriciproducens AF211, genome GCF_001454945.1 (Clostridia); 4 of 4 orthologous groups of one pathway present.

- SerA, Phosphoglycerate dehydrogenase (COG0111; EC 1.1.1.95): IB211_RS01775 (WP_058116918.1, 389 aa)
  (2R)-3-phosphoglycerate + NAD(+) = 3-phosphooxypyruvate + NADH + H(+)
- SerC, Phosphoserine aminotransferase (COG1932; EC 2.6.1.52): IB211_RS01780 (WP_058116919.1, 361 aa)
  (1) O-phospho-L-serine + 2-oxoglutarate = 3-phosphooxypyruvate + L-glutamate. (2) 4-(phosphooxy)-L-threonine + 2-oxoglutarate = (R)-3-hydroxy-2-oxo-4-phosphooxybutanoate + L-glutamate
- SerB, Phosphoserine phosphatase (COG0560; EC 3.1.3.3): IB211_RS04370 (WP_033119226.1, 200 aa)
  (1) O-phospho-L-serine + H2O = L-serine + phosphate. (2) O-phospho-D-serine + H2O = D-serine + phosphate
- GlyA, Glycine/serine hydroxymethyltransferase (COG0112; EC 2.1.2.1): IB211_RS09550 (WP_058117940.1, 413 aa)
  (6R)-5,10-methylene-5,6,7,8-tetrahydrofolate + glycine + H2O = (6S)-5,6,7,8-tetrahydrofolate + L-serine

Pathway or system: Serine biosynthesis.
